MapMan bin: RNA biosynthesis > transcriptional regulation > transcription factor (GRAS)
Species: Arabidopsis thaliana
Database: MapMan bin assignment (PLAZA 5.0)
Identifier: 15.5.12
Parent bin: RNA biosynthesis > transcriptional regulation

Genes assigned to this bin (34):
- AT5G41920 (GRAS family transcription factor)
- SCL3 (scarecrow-like 3)
- AT2G37650 (GRAS family transcription factor)
- SCL1 (SCARECROW-like 1)
- AT5G66770 (GRAS family transcription factor)
- AT2G29060 (GRAS family transcription factor)
- HAM3 (GRAS family transcription factor)
- AT3G46600 (GRAS family transcription factor)
- AT3G50650 (GRAS family transcription factor)
- AT5G59450 (GRAS family transcription factor)
- HAM2
- GAI (GRAS family transcription factor family protein)
- SCL21 (SCARECROW-like 21)
- RGL1 (RGA-like 1)
- PAT1 (GRAS family transcription factor)
- AT1G07520 (GRAS family transcription factor)
- RGL3 (RGA-like protein 3)
- SCL5 (scarecrow-like 5)
- AT3G13840 (GRAS family transcription factor)
- HAM1
- RGL2 (RGA-like 2)
- SCL14 (SCARECROW-like 14)
- AT4G08250 (GRAS family transcription factor)
- SCR (GRAS family transcription factor)
- RGA1 (GRAS family transcription factor family protein)
- SCL13 (SCARECROW-like 13)
- AT1G63100 (GRAS family transcription factor)
- AT5G67411 (GRAS family transcription factor)
- SHR (GRAS family transcription factor)
- SCL8 (SCARECROW-like 8)
- AT2G29065 (GRAS family transcription factor)
- AT3G49950 (GRAS family transcription factor)
- LAS (GRAS family transcription factor)
- HAM4 (GRAS family transcription factor)
